Lysine degradation - Pseudescherichia vulneris
KEGG pathway pvj00310
Organism: Pseudescherichia vulneris (Prokaryotes > Bacteria > Enterobacteria > Pseudescherichia)
The steps and any description are KEGG's general ones. This genome's genes are matched to them by orthology.
Only part of this genome's gene assignments is listed here.
Class: Metabolism > Amino acid metabolism

Lysine degradation, bacteria, L-lysine => succinate (module M00956, partly present):
1. L-Lysine => Cadaverine. L-Lysine <=> Cadaverine + CO2 (R00462, EC 4.1.1.18). Catalysed by lysine decarboxylase: cadA (LMA04_04590), LMA04_08165, cadA (LMA04_18410).
2. Cadaverine => 5-Aminopentanal. Cadaverine + 2-Oxoglutarate <=> 5-Aminopentanal + L-Glutamate (R12214, EC 2.6.1.82). Catalysed by putrescine aminotransferase: ygjG (LMA04_09605).
3. 5-Aminopentanal => 5-Aminopentanoate. 5-Aminopentanal + NAD+ + H2O <=> 5-Aminopentanoate + NADH + H+ (R12215, EC 1.2.1.19). Catalysed by aminobutyraldehyde dehydrogenase: patD (LMA04_02210).
4. 5-Aminopentanoate <=> 5-Oxopentanoate. Reaction R02274.
5. 5-Oxopentanoate <=> Glutarate. 5-Oxopentanoate + NAD+ + H2O <=> Glutarate + NADH + H+ (R02401, EC 1.2.1.20). Catalysed by succinate-semialdehyde dehydrogenase / glutarate-semialdehyde dehydrogenase: LMA04_10265, LMA04_15180.
6. Glutarate + 2-Oxoglutarate => (S)-2-Hydroxyglutarate + Succinate. Reaction R12216.
7. (S)-2-Hydroxyglutarate => 2-Oxoglutarate. Reaction R12217.

Further reactions:
  Crotonoyl-CoA => (S)-3-Hydroxybutanoyl-CoA. (S)-3-Hydroxybutanoyl-CoA <=> Crotonoyl-CoA + H2O (R03026, EC 4.2.1.17). Catalysed by 3-hydroxyacyl-CoA dehydrogenase / enoyl-CoA hydratase / 3-hydroxybutyryl-CoA epimerase: fadJ (LMA04_18765); 3-hydroxyacyl-CoA dehydrogenase / enoyl-CoA hydratase / 3-hydroxybutyryl-CoA epimerase / enoyl-CoA isomerase: fadB (LMA04_13460).
  (S)-3-Hydroxybutanoyl-CoA <=> Acetoacetyl-CoA. (S)-3-Hydroxybutanoyl-CoA + NAD+ <=> Acetoacetyl-CoA + NADH + H+ (R01975, EC 1.1.1.35). Catalysed by 3-hydroxyacyl-CoA dehydrogenase / enoyl-CoA hydratase / 3-hydroxybutyryl-CoA epimerase: fadJ; 3-hydroxyacyl-CoA dehydrogenase / enoyl-CoA hydratase / 3-hydroxybutyryl-CoA epimerase / enoyl-CoA isomerase: fadB.
  L-Lysine <=> D-Lysine (R00460, EC 5.1.1.10). Catalysed by amino-acid racemase: LMA04_16195.
  2-Oxoadipate => (R)-2-Hydroxyglutarate. 2-Oxoadipate + Oxygen <=> (R)-2-Hydroxyglutarate + CO2 (R13011, EC 1.13.11.93). Catalysed by 2-oxoadipate dioxygenase/decarboxylase: LMA04_02080.
  [Dihydrolipoyllysine-residue succinyltransferase] S-glutaryldihydrolipoyllysine => Glutaryl-CoA. Glutaryl-CoA + Enzyme N6-(dihydrolipoyl)lysine <=> CoA + [Dihydrolipoyllysine-residue succinyltransferase] S-glutaryldihydrolipoyllysine (R02571, EC 2.3.1.61). Catalysed by 2-oxoglutarate dehydrogenase E2 component (dihydrolipoamide succinyltransferase): odhB (LMA04_06080).
  Enzyme N6-(dihydrolipoyl)lysine => Enzyme N6-(lipoyl)lysine. Enzyme N6-(dihydrolipoyl)lysine + NAD+ <=> Enzyme N6-(lipoyl)lysine + NADH + H+ (R07618, EC 1.8.1.4). Catalysed by dihydrolipoyl dehydrogenase: lpdA (LMA04_08480).
  L-Lysine <=> (3S)-3,6-Diaminohexanoate (R00461, EC 5.4.3.2). Catalysed by lysine 2,3-aminomutase: LMA04_02590.
